Organism: Streptomyces qinglanensis. Proteins placed by automatic annotation (unreviewed entries).

Member: beta-ketoacyl-[acyl-carrier-protein] synthase III (EC 2.3.1.180). Genes: fabH (SAMN05421870_101728, A0A1E7K1S0), fabH (SAMN05421870_104169, A0A1H9S139)
  malonyl-[ACP] + acetyl-CoA + H(+) = 3-oxobutanoyl-[ACP] + CO2 + CoA [RHEA:12080]
Member: 3-oxoacyl-[acyl-carrier-protein] reductase (EC 1.1.1.100). Genes: SAMN05421870_10123 (A0A1H9N2A4)
  a (3R)-hydroxyacyl-[ACP] + NADP(+) = a 3-oxoacyl-[ACP] + NADPH + H(+) [RHEA:17397]
Member: beta-ketoacyl-[acyl-carrier-protein] synthase I (EC 2.3.1.41); beta-ketoacyl-[acyl-carrier-protein] synthase II (EC 2.3.1.179). Genes: SAMN05421870_101730 (A0A1H9NWQ8)
  a fatty acyl-[ACP] + malonyl-[ACP] + H(+) = a 3-oxoacyl-[ACP] + holo-[ACP] + CO2 [RHEA:22836]
  (9Z)-hexadecenoyl-[ACP] + malonyl-[ACP] + H(+) = 3-oxo-(11Z)-octadecenoyl-[ACP] + holo-[ACP] + CO2 [RHEA:55040]
Other members. Genes: SAMN05421870_101205 (A0A1H9N9X7), acpP (SAMN05421870_101729, A0A1H9NWL6), SAMN05421870_106105 (A0A1H9TFA3)

Pathway: fatty acid biosynthesis (lipid metabolism) in Streptomyces qinglanensis.
